Pathway: Various types of N-glycan biosynthesis - Aedes albopictus (Asian tiger mosquito)
KEGG pathway aalb00513
Organism: Aedes albopictus (Asian tiger mosquito) (Eukaryotes > Animals > Insects > Diptera)
Projected from a reference pathway through KEGG orthologs, so not all of it need apply to this organism.
Class: Metabolism > Glycan biosynthesis and metabolism

## Reactions
(Glc)3 (GlcNAc)2 (Man)9 (PP-Dol)1 + Protein asparagine => Dolichyl diphosphate + (Glc)3 (GlcNAc)2 (Man)9 (Asn)1. Protein asparagine + G00008 <=> Dolichyl diphosphate + G00009 (R05976, EC 2.4.99.18). Catalysed by dolichyl-diphosphooligosaccharide---protein glycosyltransferase subunit 4: 109621228; dolichyl-diphosphooligosaccharide---protein glycosyltransferase: Stt3A (109402222), Stt3B (109417026); dolichyl-diphosphooligosaccharide---protein glycosyltransferase subunit 1 (ribophorin I): 109420082; dolichyl-diphosphooligosaccharide---protein glycosyltransferase subunit 2 (ribophorin II): OstDelta (109423323); dolichyl-diphosphooligosaccharide---protein glycosyltransferase subunit DAD1/OST2: Dad1 (109421304); dolichyl-diphosphooligosaccharide---protein glycosyltransferase subunit DDOST/WBP1: 109402238, 115267212; dolichyl-diphosphooligosaccharide---protein glycosyltransferase subunit MAGT1/TUSC3: 109429374, 115260391; oligosaccharyltransferase complex subunit OSTC: 109421317, 109621801; transmembrane protein 258: kud (109402582); dolichyl-diphosphooligosaccharide--protein glycosyltransferase subunit KCP2: 109408493, 109424111.
(GlcNAc)2 (Man)9 (Asn)1 => (GlcNAc)2 (Man)8 (Asn)1. H2O + G00011 <=> D-Mannose + G10694 (R06722, EC 3.2.1.209). Catalysed by endoplasmic reticulum Man9GlcNAc2 1,2-alpha-mannosidase: alpha-Man-Ib (109415549).
(GlcNAc)2 (Man)8 (Asn)1 => (GlcNAc)2 (Man)5 (Asn)1. G10694 + 3 H2O <=> G00012 + 3 D-Mannose (R12479, EC 3.2.1.113). Catalysed by mannosyl-oligosaccharide alpha-1,2-mannosidase: alpha-Man-Ia (109428360).
(GlcNAc)2 (Man)5 (Asn)1 => (GlcNAc)3 (Man)5 (Asn)1. UDP-N-acetyl-D-glucosamine + G00012 <=> UDP + G00013 (R05983, EC 2.4.1.101). Catalysed by alpha-1,3-mannosyl-glycoprotein beta-1,2-N-acetylglucosaminyltransferase: 109399522.
(GlcNAc)3 (Man)5 (Asn)1 => (GlcNAc)3 (Man)3 (Asn)1. G00013 + 2 H2O <=> G00014 + 2 alpha-D-Mannose (R05984, EC 3.2.1.114). Catalysed by alpha-mannosidase II: 109402419, alpha-Man-IIa (109405454).
(GlcNAc)3 (Man)3 (Asn)1 => (GlcNAc)4 (Man)3 (Asn)1. UDP-N-acetyl-D-glucosamine + G00014 <=> UDP + G00015 (R05985, EC 2.4.1.143). Catalysed by alpha-1,6-mannosyl-glycoprotein beta-1,2-N-acetylglucosaminyltransferase: Mgat2 (109421111), 115255943.
(GlcNAc)4 (Man)3 (Asn)1 => Core fucose. GDP-L-fucose + G00015 <=> GDP + Core fucose (R05988, EC 2.4.1.68). Catalysed by glycoprotein 6-alpha-L-fucosyltransferase: 109426335, FucT6 (115253517).
(GlcNAc)4 (Man)3 (Xyl)1 (Asn)1 => (GlcNAc)4 (LFuc)1 (Man)3 (Xyl)1 (Asn)1. GDP-L-fucose + G00179 <=> GDP + G13056 (R09318, EC 2.4.1.214). Catalysed by glycoprotein 3-alpha-L-fucosyltransferase: FucTA (109414185).
(GlcNAc)3 (Man)3 (Asn)1 => (GlcNAc)3 (LFuc)1 (Man)3 (Asn)1. GDP-L-fucose + G00014 <=> GDP + G10770 (R09319, EC 2.4.1.68). Catalysed by glycoprotein 6-alpha-L-fucosyltransferase: 109426335, FucT6.
(Gal)1 (GlcNAc)3 (LFuc)1 (Man)3 (Asn)1 => (Gal)1 (GlcNAc)2 (LFuc)1 (Man)3 (Asn)1. G13057 + H2O <=> N-Acetyl-D-glucosamine + G13058 (R09323, EC 3.2.1.52). Catalysed by hexosaminidase: 109621941.
(Gal)1 (GlcNAc)2 (LFuc)1 (Man)3 (Asn)1 => (Gal)1 (GlcNAc)2 (LFuc)2 (Man)3 (Asn)1. GDP-L-fucose + G13058 <=> GDP + G13059 (R09324, EC 2.4.1.-). Catalysed by alpha-1,3-fucosyltransferase: 109424953, 115256337, 115256338.
(GlcNAc)3 (LFuc)1 (Man)3 (Asn)1 => (GlcNAc)3 (LFuc)2 (Man)3. GDP-L-fucose + G10770 <=> GDP + G05477 (R11318, EC 2.4.1.214). Catalysed by glycoprotein 3-alpha-L-fucosyltransferase: FucTA.
(GlcNAc)3 (LFuc)2 (Man)3 => (GlcNAc)2 (LFuc)2 (Man)3 (Asn)1. G05477 + H2O <=> G10920 + N-Acetyl-D-glucosamine (R11317, EC 3.2.1.52). Catalysed by beta-hexosaminidase Fdl: 109426798.
UDP-N-acetyl-D-glucosamine + N-Acetyl-D-glucosaminyldiphosphodolichol <=> UDP + N,N'-Chitobiosyldiphosphodolichol (R05970, EC 2.4.1.141). Catalysed by beta-1,4-N-acetylglucosaminyltransferase: Alg13 (109430195), 109432186; beta-1,4-N-acetylglucosaminyltransferase: Alg14 (109432048).
GDP-D-mannose + N,N'-Chitobiosyldiphosphodolichol <=> GDP + G00003 (R05972, EC 2.4.1.142). Catalysed by beta-1,4-mannosyltransferase: 109427220, 115257312, Alg1 (115261429).
GDP-D-mannose + G00003 <=> GDP + G00004 (R05973, EC 2.4.1.132). Catalysed by alpha-1,3/alpha-1,6-mannosyltransferase: Alg2 (109431792).
UDP-N-acetyl-D-glucosamine + G00015 <=> UDP + G00020 (R05987, EC 2.4.1.145). Catalysed by alpha-1,3-mannosylglycoprotein beta-1,4-N-acetylglucosaminyltransferase A/B: Mgat4a (109414477), 109421368.
G00005 + GDP-D-mannose <=> G10526 + GDP (R06127, EC 2.4.1.131). Catalysed by alpha-1,2-mannosyltransferase: Alg11 (109407648).
G10526 + GDP-D-mannose <=> G00006 + GDP (R06128, EC 2.4.1.131). Catalysed by alpha-1,2-mannosyltransferase: Alg11.
GDP-D-mannose + G00004 <=> GDP + G00005 (R06238, EC 2.4.1.257). Catalysed by alpha-1,3/alpha-1,6-mannosyltransferase: Alg2.
Dolichyl phosphate D-mannose + G00006 <=> Dolichyl phosphate + G10595 (R06258, EC 2.4.1.258). Catalysed by alpha-1,3-mannosyltransferase: Alg3 (109415735).
Dolichyl phosphate D-mannose + G10596 <=> Dolichyl phosphate + G10597 (R06260, EC 2.4.1.260). Catalysed by alpha-1,6-mannosyltransferase: Alg12 (109428475), 115260009.
Dolichyl phosphate D-mannose + G10597 <=> Dolichyl phosphate + G00007 (R06261, EC 2.4.1.261). Catalysed by alpha-1,2-mannosyltransferase: 109416624, 109432833, Alg9 (115261554).

## Interactions and regulation (reference wiring, genes placed by orthology)
alpha-Man-Ib is linked to alpha-Man-Ia (relation type not given).
alpha-Man-Ia is linked to 109399522 [MGAT1] (relation type not given).
109399522 [MGAT1] is linked to 109402419 [MAN2]/alpha-Man-IIa (relation type not given).
109402419 [MAN2]/alpha-Man-IIa is linked to Mgat2/115255943 [MGAT2] (relation type not given).
FucTA is linked to Hexo1 group (Hexo1, Hexo2, 109417270 [HEXA_B], 115264185 [HEXA_B]) (relation type not given).

## Other genes on the map
Hexo1 (109406422): chitooligosaccharidolytic beta-N-acetylglucosaminidase isoform X1 [K12373; EC 3.2.1.52]
109417270: chitooligosaccharidolytic beta-N-acetylglucosaminidase isoform X1 [K12373; EC 3.2.1.52]
Hexo2 (115264180): chitooligosaccharidolytic beta-N-acetylglucosaminidase-like [K12373; EC 3.2.1.52]
115264185: chitooligosaccharidolytic beta-N-acetylglucosaminidase-like [K12373; EC 3.2.1.52]

## Compounds on the reference map, across all species
(GlcNAc)2 (Man)9 (Asn)1; (GlcNAc)2 (Man)5 (Asn)1; (GlcNAc)3 (Man)5 (Asn)1; (GlcNAc)3 (Man)3 (Asn)1; (GlcNAc)4 (Man)3 (Asn)1; Core fucose; (Gal)2 (GlcNAc)4 (LFuc)1 (Man)3 (Asn)1; (GlcNAc)4 (Man)3 (Xyl)1 (Asn)1; (GlcNAc)2 (Man)9 (Asn)1; (GlcNAc)3 (LFuc)2 (Man)3; (GlcNAc)2 (LFuc)1 (Man)3 (Xyl)1 (Asn)1; (GlcNAc)2 (Man)8 (Asn)1; (Gal)2 (GlcNAc)4 (LFuc)1 (Man)3 (Neu5Ac)2 (Asn)1; (GlcNAc)3 (LFuc)1 (Man)3 (Asn)1; (GlcNAc)2 (Man)10 (Asn)1; (GlcNAc)2 (LFuc)2 (Man)3 (Asn)1; (GalNAc)2 (GlcNAc)4 (LFuc)1 (Man)3 (Asn)1; (GlcNAc)2 (Man)13 (Asn)1; (GalNAc)2 (GlcNAc)4 (LFuc)1 (Man)3 (S)2 (Asn)1; (Gal)2 (GlcNAc)4 (LFuc)3 (Man)3 (Xyl)1 (Asn)1; (GlcNAc)2 (Man)15 (Asn)1; (GlcNAc)2 (Man)15 (Asn)1; (GlcNAc)2 (Man)19 (Asn)1; (GlcNAc)2 (Man)23 (Asn)1; (GlcNAc)2 (Man)24 (P)1 (Asn)1; (GlcNAc)2 (Man)31 (P)1 (Asn)1; (Gal)2 (GlcNAc)4 (LFuc)1 (Man)3 (Xyl)1 (Asn)1; (GlcNAc)4 (LFuc)1 (Man)3 (Xyl)1 (Asn)1; (Gal)1 (GlcNAc)3 (LFuc)1 (Man)3 (Asn)1; (Gal)1 (GlcNAc)2 (LFuc)1 (Man)3 (Asn)1; (Gal)1 (GlcNAc)2 (LFuc)2 (Man)3 (Asn)1

## Modules complete in this genome
N-glycosylation by oligosaccharyltransferase (M00072)

## Related pathways
N-Glycan biosynthesis
